Fatty Acid Metabolism in Spirulina major PCC 6313
Subsystem of EMBL GEMs Spirulina major PCC 6313, a genome-scale metabolic model of Spirulina major PCC 6313. It holds 3 reactions.
The model file names no subsystems; reactions are grouped by the subsystem or pathway that their identifiers have in BiGG, VMH, KEGG or MetaCyc, so a group may be only a fragment of its pathway.

1. Stearoyl CoA desaturase  n C180CoA   n C181CoA, EC 1.14.19.1
   H+ + NADPH + O2 + Stearoyl-CoA (n-C18:0CoA) => 2 H2O + NADP+ + Octadecenoyl-CoA (n-C18:1CoA)  (cytosol)

2. FAO10
   ATP + 9 CoA + 7 FAD + 8 H2O + 8 NAD+ + Octadecenoate (n-C18:1) => 9 Acetyl-CoA + AMP + 7 FADH2 + 8 H+ + 8 NADH + Diphosphate  (cytosol)

3. Fatty acid oxidation (octadecanoate)
   ATP + 9 CoA + 8 FAD + 8 H2O + 8 NAD+ + Octadecanoate (n-C18:0) => 9 Acetyl-CoA + AMP + 8 FADH2 + 8 H+ + 8 NADH + Diphosphate  (cytosol)